Organism: Albidovulum aquaemixtae. Proteins placed by automatic annotation (unreviewed entries).

Sub-pathway: glutaryl-CoA from L-lysine
Step 6 of 6: dihydrolipoyllysine-residue succinyltransferase (EC 2.3.1.61). Genes: sucB (DEA8626_03873, A0A2R8BN14)
  N(6)-[(R)-dihydrolipoyl]-L-lysyl-[protein] + succinyl-CoA = N(6)-[(R)-S(8)-succinyldihydrolipoyl]-L-lysyl-[protein] + CoA [RHEA:15213]

Pathway: L-lysine degradation via saccharopine pathway (amino-acid degradation) in Albidovulum aquaemixtae.
